DNA replication in Nocardia nova SH22a

Class: Genetic information processing. Proteins placed by automatic annotation (unreviewed entries).

Member: ribonucleoside-diphosphate reductase (EC 1.17.4.1). Genes: nrdF (NONO_c19670, W5TC00), nrdE (NONO_c19630, W5TCR5)
  a 2'-deoxyribonucleoside 5'-diphosphate + [thioredoxin]-disulfide + H2O = a ribonucleoside 5'-diphosphate + [thioredoxin]-dithiol [RHEA:23252]
